L-histidine biosynthesis in Sphingomonas guangdongensis

Class: Amino-acid biosynthesis. Proteins placed by automatic annotation (unreviewed entries).

Sub-pathway: L-histidine from 5-phospho-alpha-D-ribose 1-diphosphate
Step 1 of 9: ATP phosphoribosyltransferase (EC 2.4.2.17). Genes: hisG (SAMN06297144_1282, A0A285QL64)
  1-(5-phospho-beta-D-ribosyl)-ATP + diphosphate = 5-phospho-alpha-D-ribose 1-diphosphate + ATP [RHEA:18473]
Step 2 of 9: phosphoribosyl-ATP diphosphatase (EC 3.6.1.31). Genes: hisE (SAMN06297144_1724, A0A285R2M8)
  1-(5-phospho-beta-D-ribosyl)-ATP + H2O = 1-(5-phospho-beta-D-ribosyl)-5'-AMP + diphosphate + H(+) [RHEA:22828]
Step 3 of 9: phosphoribosyl-AMP cyclohydrolase (EC 3.5.4.19); phosphoribosyl-ATP diphosphatase (EC 3.6.1.31). Genes: hisI (SAMN06297144_2390, A0A285QZE7)
  1-(5-phospho-beta-D-ribosyl)-5'-AMP + H2O = 1-(5-phospho-beta-D-ribosyl)-5-[(5-phospho-beta-D-ribosylamino)methylideneamino]imidazole-4-carboxamide [RHEA:20049]
  1-(5-phospho-beta-D-ribosyl)-ATP + H2O = 1-(5-phospho-beta-D-ribosyl)-5'-AMP + diphosphate + H(+) [RHEA:22828]
Step 4 of 9: 1-(5-phosphoribosyl)-5-[(5-phosphoribosylamino)methylideneamino]imidazole-4-carboxamide isomerase (EC 5.3.1.16). Genes: hisA (SAMN06297144_1727, A0A285QXC5)
  1-(5-phospho-beta-D-ribosyl)-5-[(5-phospho-beta-D-ribosylamino)methylideneamino]imidazole-4-carboxamide = 5-[(5-phospho-1-deoxy-D-ribulos-1-ylimino)methylamino]-1-(5-phospho-beta-D-ribosyl)imidazole-4-carboxamide [RHEA:15469]
Step 5 of 9: imidazole glycerol-phosphate synthase (EC 4.3.2.10). Genes: hisF (SAMN06297144_1726, A0A285QZ28)
  5-[(5-phospho-1-deoxy-D-ribulos-1-ylimino)methylamino]-1-(5-phospho-beta-D-ribosyl)imidazole-4-carboxamide + L-glutamine = D-erythro-1-(imidazol-4-yl)glycerol 3-phosphate + 5-amino-1-(5-phospho-beta-D-ribosyl)imidazole-4-carboxamide + L-glutamate + H(+) [RHEA:24793]
Step 5 of 9: imidazole glycerol-phosphate synthase (EC 4.3.2.10); glutaminase (EC 3.5.1.2). Genes: hisH (SAMN06297144_1728, A0A285QXQ6)
  5-[(5-phospho-1-deoxy-D-ribulos-1-ylimino)methylamino]-1-(5-phospho-beta-D-ribosyl)imidazole-4-carboxamide + L-glutamine = D-erythro-1-(imidazol-4-yl)glycerol 3-phosphate + 5-amino-1-(5-phospho-beta-D-ribosyl)imidazole-4-carboxamide + L-glutamate + H(+) [RHEA:24793]
  L-glutamine + H2O = L-glutamate + NH4(+) [RHEA:15889]
Step 6 of 9: imidazoleglycerol-phosphate dehydratase (EC 4.2.1.19). Genes: hisB (SAMN06297144_1729, A0A285R2Q5)
  D-erythro-1-(imidazol-4-yl)glycerol 3-phosphate = 3-(imidazol-4-yl)-2-oxopropyl phosphate + H2O [RHEA:11040]
Step 7 of 9: histidinol-phosphate transaminase (EC 2.6.1.9). Genes: hisC (SAMN06297144_0961, A0A285QJI9)
  L-histidinol phosphate + 2-oxoglutarate = 3-(imidazol-4-yl)-2-oxopropyl phosphate + L-glutamate [RHEA:23744]
Step 9 of 9: histidinol dehydrogenase (EC 1.1.1.23). Genes: hisD (SAMN06297144_1279, A0A285QGC2)
  L-histidinol + 2 NAD(+) + H2O = L-histidine + 2 NADH + 3 H(+) [RHEA:20641]
